CTP biosynthesis via salvage pathway in Pseudohongiella spirulinae

Class: Pyrimidine metabolism. Proteins placed by automatic annotation (unreviewed entries).

Sub-pathway: CTP from cytidine
Step 1 of 3: uridine/cytidine kinase (EC 2.7.1.48). Genes: PS2015_280 (A0A0S2K9H0)
  uridine + ATP = UMP + ADP + H(+) [RHEA:16825]
  cytidine + ATP = CMP + ADP + H(+) [RHEA:24674]
